Aeromonas_bestiarum_S24_bc24_testmultiplegenomes (TheMEMOLab/SalmonMicrobialGenomeAtlas_SMGA): Glycine, serine, alanine, and threonine metabolism
Organism: Aeromonas bestiarum
24 reactions and 31 genes.

reaction | equation | compartment | EC | gene rule | PMID
aspartate kinase, irreversible | L-aspartate + ATP => 4-Phospho-L-aspartate + ADP | cytosol | - | Aeromonas_bestiarum_S24_bc24__testmultiplegenomes.RAST.CDS.2495 or Aeromonas_bestiarum_S24_bc24__testmultiplegenomes.RAST.CDS.97 or Aeromonas_bestiarum_S24_bc24__testmultiplegenomes.RAST.CDS.1975 or Aeromonas_bestiarum_S24_bc24__testmultiplegenomes.RAST.CDS.1268 | -
aspartate-semialdehyde dehydrogenase | L-Aspartate 4-semialdehyde + NADP+ + phosphate <=> 4-Phospho-L-aspartate + H+ + NADPH | cytosol | 1.2.1.11 | Aeromonas_bestiarum_S24_bc24__testmultiplegenomes.RAST.CDS.2641 or Aeromonas_bestiarum_S24_bc24__testmultiplegenomes.RAST.CDS.2385 | -
L-allo-threonine dehydrogenase | L-Allo-threonine + NADP+ <=> L-2-amino-3-oxobutanoic acid + H+ + NADPH | cytosol | 1.1.1.381 | Aeromonas_bestiarum_S24_bc24__testmultiplegenomes.RAST.CDS.197 | -
L-2-amino-3-oxobutanoate decarboxylation (spontaneous) | L-2-amino-3-oxobutanoic acid + H+ => ammonioacetone + CO2 | cytosol | 1.1.1.381 | Aeromonas_bestiarum_S24_bc24__testmultiplegenomes.RAST.CDS.197 | -
Aminoacetone:Oxygen Oxidoreductase (Deaminating) (Flavin-Containing) | ammonioacetone + H2O + O2 => Hydrogen peroxide + methylglyoxal + Ammonium | cytosol | 1.4.3.21, 1.4.3.4, 1.4.3.6 | Aeromonas_bestiarum_S24_bc24__testmultiplegenomes.RAST.CDS.4052 | -
glycine C-acetyltransferase | Acetyl-CoA + Glycine <=> L-2-amino-3-oxobutanoic acid + CoA | cytosol | 2.3.1.29, 2.3.1.37 | Aeromonas_bestiarum_S24_bc24__testmultiplegenomes.RAST.CDS.745 | -
choline dehydrogenase | Choline + NAD+ => betaine aldehyde + H+ + NADH | cytosol | 1.1.1, 1.1.1.1 | Aeromonas_bestiarum_S24_bc24__testmultiplegenomes.RAST.CDS.2450 or Aeromonas_bestiarum_S24_bc24__testmultiplegenomes.RAST.CDS.3614 | -
homoserine dehydrogenase (NADH) | L-homoserine + NAD+ <=> L-Aspartate 4-semialdehyde + H+ + NADH | cytosol | - | Aeromonas_bestiarum_S24_bc24__testmultiplegenomes.RAST.CDS.97 or Aeromonas_bestiarum_S24_bc24__testmultiplegenomes.RAST.CDS.1975 | -
homoserine dehydrogenase (NADPH) | L-homoserine + NADP+ <=> L-Aspartate 4-semialdehyde + H+ + NADPH | cytosol | 1.1.1.3 | Aeromonas_bestiarum_S24_bc24__testmultiplegenomes.RAST.CDS.97 or Aeromonas_bestiarum_S24_bc24__testmultiplegenomes.RAST.CDS.1975 | -
homoserine kinase | ATP + L-homoserine => ADP + H+ + O-phosphonato-L-homoserine(2-) | cytosol | 2.7.1.39 | Aeromonas_bestiarum_S24_bc24__testmultiplegenomes.RAST.CDS.1976 | -
Threonine Synthase | H2O + O-phosphonato-L-homoserine(2-) => phosphate + L-threonine | cytosol | 4.2.3.1 | Aeromonas_bestiarum_S24_bc24__testmultiplegenomes.RAST.CDS.1977 | -
Threonine aldolase | L-threonine => Acetaldehyde + Glycine | cytosol | - | Aeromonas_bestiarum_S24_bc24__testmultiplegenomes.RAST.CDS.3240 | -
glycine-cleavage complex | Glycine + H+ + Lipoylprotein => S-Aminomethyldihydrolipoylprotein + CO2 | cytosol | 1.4.4.2 | Aeromonas_bestiarum_S24_bc24__testmultiplegenomes.RAST.CDS.3311 | -
glycine cleavage complex | S-Aminomethyldihydrolipoylprotein + 5,6,7,8-Tetrahydrofolate => Dihydrolipolprotein + 5,10-Methylenetetrahydrofolate + Ammonium | cytosol | 2.1.2.10 | Aeromonas_bestiarum_S24_bc24__testmultiplegenomes.RAST.CDS.3314 and Aeromonas_bestiarum_S24_bc24__testmultiplegenomes.RAST.CDS.3313 | -
glycine-cleavage complex | Dihydrolipolprotein + NAD+ => H+ + Lipoylprotein + NADH | cytosol | 1.8.1.4 | Aeromonas_bestiarum_S24_bc24__testmultiplegenomes.RAST.CDS.4143 or Aeromonas_bestiarum_S24_bc24__testmultiplegenomes.RAST.CDS.1125 | -
Glycine Hydroxymethyltransferase, Reversible | L-serine + 5,6,7,8-Tetrahydrofolate <=> Glycine + H2O + 5,10-Methylenetetrahydrofolate | cytosol | 2.1.2.1 | Aeromonas_bestiarum_S24_bc24__testmultiplegenomes.RAST.CDS.1666 | -
L-threonine dehydrogenase | NAD+ + L-threonine => L-2-amino-3-oxobutanoic acid + H+ + NADH | cytosol | 1.1.1.103 | Aeromonas_bestiarum_S24_bc24__testmultiplegenomes.RAST.CDS.744 | -
L-Threonine Deaminase | L-threonine => 2-Oxobutanoate + Ammonium | cytosol | 4.3.1.19 | Aeromonas_bestiarum_S24_bc24__testmultiplegenomes.RAST.CDS.776 | -
3-Phospho-D-glycerateNAD+ 2-oxidoreductase | 3-Phospho-D-glycerate + NAD+ <=> 3-phosphonatooxypyruvate(3-) + H+ + NADH | cytosol | - | Aeromonas_bestiarum_S24_bc24__testmultiplegenomes.RAST.CDS.1764 or Aeromonas_bestiarum_S24_bc24__testmultiplegenomes.RAST.CDS.1643 or Aeromonas_bestiarum_S24_bc24__testmultiplegenomes.RAST.CDS.1258 or Aeromonas_bestiarum_S24_bc24__testmultiplegenomes.RAST.CDS.2324 | -
Phosphoserine Transaminase | 3-phosphonatooxypyruvate(3-) + L-glutamate => 2-Oxoglutarate + O-Phospho-L-serine | cytosol | 2.6.1.52 | Aeromonas_bestiarum_S24_bc24__testmultiplegenomes.RAST.CDS.3123 | -
Phosphoserine Phosphatase (L-Serine) | H2O + O-Phospho-L-serine => phosphate + L-serine | cytosol | 3.1.3.3 | Aeromonas_bestiarum_S24_bc24__testmultiplegenomes.RAST.CDS.279 or (Aeromonas_bestiarum_S24_bc24__testmultiplegenomes.RAST.CDS.1295 or Aeromonas_bestiarum_S24_bc24__testmultiplegenomes.RAST.CDS.950) | -
phosphoserine phosphatase (d_Serine) | H2O + D-O-Phosphoserine => phosphate + D-serine | cytosol | 3.1.3.3 | Aeromonas_bestiarum_S24_bc24__testmultiplegenomes.RAST.CDS.279 | -
d_Serine deaminase | D-serine => Ammonium + Pyruvate | cytosol | 4.3.1.18 | Aeromonas_bestiarum_S24_bc24__testmultiplegenomes.RAST.CDS.3663 | -
L-allo-Threonine Aldolase | L-Allo-threonine => Acetaldehyde + Glycine | cytosol | - | Aeromonas_bestiarum_S24_bc24__testmultiplegenomes.RAST.CDS.3240 | -

Genes: Aeromonas_bestiarum_S24_bc24__testmultiplegenomes.RAST.CDS.4052, Aeromonas_bestiarum_S24_bc24__testmultiplegenomes.RAST.CDS.197, Aeromonas_bestiarum_S24_bc24__testmultiplegenomes.RAST.CDS.2641, Aeromonas_bestiarum_S24_bc24__testmultiplegenomes.RAST.CDS.2385, Aeromonas_bestiarum_S24_bc24__testmultiplegenomes.RAST.CDS.2495, Aeromonas_bestiarum_S24_bc24__testmultiplegenomes.RAST.CDS.97, Aeromonas_bestiarum_S24_bc24__testmultiplegenomes.RAST.CDS.1975, Aeromonas_bestiarum_S24_bc24__testmultiplegenomes.RAST.CDS.1268, Aeromonas_bestiarum_S24_bc24__testmultiplegenomes.RAST.CDS.2450, Aeromonas_bestiarum_S24_bc24__testmultiplegenomes.RAST.CDS.3614, Aeromonas_bestiarum_S24_bc24__testmultiplegenomes.RAST.CDS.3311, Aeromonas_bestiarum_S24_bc24__testmultiplegenomes.RAST.CDS.3314, Aeromonas_bestiarum_S24_bc24__testmultiplegenomes.RAST.CDS.3313, Aeromonas_bestiarum_S24_bc24__testmultiplegenomes.RAST.CDS.4143, Aeromonas_bestiarum_S24_bc24__testmultiplegenomes.RAST.CDS.1125, Aeromonas_bestiarum_S24_bc24__testmultiplegenomes.RAST.CDS.1666, Aeromonas_bestiarum_S24_bc24__testmultiplegenomes.RAST.CDS.745, Aeromonas_bestiarum_S24_bc24__testmultiplegenomes.RAST.CDS.1976, Aeromonas_bestiarum_S24_bc24__testmultiplegenomes.RAST.CDS.1764, Aeromonas_bestiarum_S24_bc24__testmultiplegenomes.RAST.CDS.1643, Aeromonas_bestiarum_S24_bc24__testmultiplegenomes.RAST.CDS.1258, Aeromonas_bestiarum_S24_bc24__testmultiplegenomes.RAST.CDS.2324, Aeromonas_bestiarum_S24_bc24__testmultiplegenomes.RAST.CDS.3123, Aeromonas_bestiarum_S24_bc24__testmultiplegenomes.RAST.CDS.279, Aeromonas_bestiarum_S24_bc24__testmultiplegenomes.RAST.CDS.1295, Aeromonas_bestiarum_S24_bc24__testmultiplegenomes.RAST.CDS.950, Aeromonas_bestiarum_S24_bc24__testmultiplegenomes.RAST.CDS.3663, Aeromonas_bestiarum_S24_bc24__testmultiplegenomes.RAST.CDS.3240, Aeromonas_bestiarum_S24_bc24__testmultiplegenomes.RAST.CDS.744, Aeromonas_bestiarum_S24_bc24__testmultiplegenomes.RAST.CDS.776, Aeromonas_bestiarum_S24_bc24__testmultiplegenomes.RAST.CDS.1977